Ligand: GPR15LG
Organism: Macaca mulatta

Receptors in cell-cell communication lists:
1. CXCR4 (C-X-C chemokine receptor type 4): listed by ConnectomeDB2025; inferred from the human pair; PMID 40394646
2. GPR15 (G protein-coupled receptor 15): listed by ConnectomeDB2025; inferred from the human pair; PMID 38918398, 40394646
3. GPR182: listed by ConnectomeDB2025; inferred from the human pair
4. SUSD2: listed by ConnectomeDB2025; inferred from the human pair; PMID 25351403